EMBL GEMs Bartonella senegalensis OS02: Transport, Inner Membrane
Organism: Bartonella senegalensis OS02
89 reactions and 16 genes.
The model file names no subsystems; reactions are grouped by the subsystem or pathway that their identifiers have in BiGG, VMH, KEGG or MetaCyc, so a group may be only a fragment of its pathway.

1. 1,2 diacylglycerol transport via flipping (periplasm to cytoplasm, n-C12:0)
   1,2-Diacyl-sn-glycerol (didodecanoyl, n-C12:0) [periplasm] => 1,2-Diacyl-sn-glycerol (didodecanoyl, n-C12:0) [cytosol]

2. 1,2 diacylglycerol transport via flipping (periplasm to cytoplasm, n-C14:0)
   1,2-Diacyl-sn-glycerol (ditetradecanoyl, n-C14:0) [periplasm] => 1,2-Diacyl-sn-glycerol (ditetradecanoyl, n-C14:0) [cytosol]

3. 1,2 diacylglycerol transport via flipping (periplasm to cytoplasm, n-C14:1)
   1,2-Diacyl-sn-glycerol (ditetradec-7-enoyl, n-C14:1) [periplasm] => 1,2-Diacyl-sn-glycerol (ditetradec-7-enoyl, n-C14:1) [cytosol]

4. 1,2 diacylglycerol transport via flipping (periplasm to cytoplasm, n-C16:1)
   1,2-Diacyl-sn-glycerol (dihexadec-9-enoyl, n-C16:1) [periplasm] => 1,2-Diacyl-sn-glycerol (dihexadec-9-enoyl, n-C16:1) [cytosol]

5. 1,2 diacylglycerol transport via flipping (periplasm to cytoplasm, n-C18:0)
   1,2-Diacyl-sn-glycerol (dioctadecanoyl, n-C18:0) [periplasm] => 1,2-Diacyl-sn-glycerol (dioctadecanoyl, n-C18:0) [cytosol]

6. 1,2 diacylglycerol transport via flipping (periplasm to cytoplasm, n-C18:1)
   1,2-Diacyl-sn-glycerol (dioctadec-11-enoyl, n-C18:1) [periplasm] => 1,2-Diacyl-sn-glycerol (dioctadec-11-enoyl, n-C18:1) [cytosol]

7. 2-Acyl-sn-glycero-3-phosphoethanolamine (n-C12:0) transporter via facilitated diffusion (periplasm)
   2-Acyl-sn-glycero-3-phosphoethanolamine (n-C12:0) [periplasm] => 2-Acyl-sn-glycero-3-phosphoethanolamine (n-C12:0) [cytosol]

8. 2-Acyl-sn-glycero-3-phosphoethanolamine (n-C14:0) transporter via facilitated diffusion (periplasm)
   2-Acyl-sn-glycero-3-phosphoethanolamine (n-C14:0) [periplasm] => 2-Acyl-sn-glycero-3-phosphoethanolamine (n-C14:0) [cytosol]

9. 2-Acyl-sn-glycero-3-phosphoethanolamine (n-C18:0) transporter via facilitated diffusion (periplasm)
   2-Acyl-sn-glycero-3-phosphoethanolamine (n-C18:0) [periplasm] => 2-Acyl-sn-glycero-3-phosphoethanolamine (n-C18:0) [cytosol]

10. 2-Acyl-sn-glycero-3-phosphoglycerol (n-C16:1) transporter via facilitated diffusion (periplasm)
   2-Acyl-sn-glycero-3-phosphoglycerol (n-C16:1) [periplasm] => 2-Acyl-sn-glycero-3-phosphoglycerol (n-C16:1) [cytosol]

11. 3OXOADPt LPAREN pp RPAREN
   H+ [periplasm] + 3-Oxoadipate [periplasm] <=> H+ [cytosol] + 3-Oxoadipate [cytosol]
   Genes: WP_019221505.1

12. Acetate reversible transport via proton symport (periplasm)
   Acetate [periplasm] + H+ [periplasm] <=> Acetate [cytosol] + H+ [cytosol]

13. 2-oxoglutarate reversible transport via symport (periplasm)
   2-Oxoglutarate [periplasm] + H+ [periplasm] <=> 2-Oxoglutarate [cytosol] + H+ [cytosol]
   Genes: WP_019221505.1

14. D-alanyl-D-alanine (DalaDala) transport via ABC system (periplasm)
   ATP [cytosol] + H2O [cytosol] + D-Alanyl-D-alanine [periplasm] => ADP [cytosol] + D-Alanyl-D-alanine [cytosol] + H+ [cytosol] + Phosphate [cytosol]

15. L-alanine transport in via proton symport (periplasm)
   L-Alanine [periplasm] + H+ [periplasm] => L-Alanine [cytosol] + H+ [cytosol]
   Genes: WP_019221521.1

16. Arginine/agmatine antiport (periplasm)
   Agmatine [cytosol] + L-Arginine [periplasm] <=> L-Arginine [cytosol] + Agmatine [periplasm]

17. Arginine/ornithine antiporter (periplasm)
   Ornithine [cytosol] + L-Arginine [periplasm] <=> L-Arginine [cytosol] + Ornithine [periplasm]

18. Putrescine/ornithine antiporter (periplasm)
   Ornithine [cytosol] + Putrescine [periplasm] <=> Putrescine [cytosol] + Ornithine [periplasm]

19. L-aspartate transport in via proton symport (periplasm)
   L-Aspartate [periplasm] + H+ [periplasm] => L-Aspartate [cytosol] + H+ [cytosol]

20. Beta-alanine transport in via proton symport (periplasm)
   Beta-Alanine [periplasm] + H+ [periplasm] => Beta-Alanine [cytosol] + H+ [cytosol]
   Genes: WP_019221521.1

21. Butyrate transport via proton symport, reversible (periplasm)
   Butyrate (n-C4:0) [periplasm] + H+ [periplasm] <=> Butyrate (n-C4:0) [cytosol] + H+ [cytosol]

22. CO2 transporter via diffusion (periplasm)
   CO2 [periplasm] <=> CO2 [cytosol]
   Genes: none (spontaneous)

23. D-alanine transport in via proton symport (periplasm)
   D-Alanine [periplasm] + H+ [periplasm] => D-Alanine [cytosol] + H+ [cytosol]
   Genes: WP_019221521.1

24. D-serine transport in via proton symport (periplasm)
   H+ [periplasm] + D-Serine [periplasm] => H+ [cytosol] + D-Serine [cytosol]
   Genes: WP_019221521.1

25. Ethanol reversible transport via diffusion (periplasm)
   Ethanol [periplasm] <=> Ethanol [cytosol]
   Genes: none (spontaneous)

26. Iron (II) transport via ABC system (GTP) (periplasm)
   GTP [cytosol] + H2O [cytosol] + Fe2+ [periplasm] => Fe2+ [cytosol] + GDP [cytosol] + H+ [cytosol] + Phosphate [cytosol]
   Genes: WP_019220750.1

27. Iron (III) transport via ABC system (GTP) (periplasm)
   GTP [cytosol] + H2O [cytosol] + Fe3+ [periplasm] => Fe3+ [cytosol] + GDP [cytosol] + H+ [cytosol] + Phosphate [cytosol]
   Genes: WP_019220750.1

28. Enterochelin transport (secretion)
   Enterochelin [cytosol] + H+ [periplasm] => H+ [cytosol] + Enterochelin [periplasm]

29. Sn-glycerol-3-phosphocholine transport via ABC system (periplasm)
   ATP [cytosol] + H2O [cytosol] + Sn-Glycero-3-phosphocholine [periplasm] => ADP [cytosol] + Sn-Glycero-3-phosphocholine [cytosol] + H+ [cytosol] + Phosphate [cytosol]
   Genes: WP_019220715.1 and WP_019220716.1 and WP_019220717.1 and WP_034988848.1

30. Sn-glycerol-3-phosphoethanolamine transport via ABC system (periplasm)
   ATP [cytosol] + H2O [cytosol] + Sn-Glycero-3-phosphoethanolamine [periplasm] => ADP [cytosol] + Sn-Glycero-3-phosphoethanolamine [cytosol] + H+ [cytosol] + Phosphate [cytosol]
   Genes: WP_019220715.1 and WP_019220716.1 and WP_019220717.1 and WP_034988848.1

31. Sn-glycerol-3-phosphoglycerol transport via ABC system (periplasm)
   ATP [cytosol] + H2O [cytosol] + Glycerophosphoglycerol [periplasm] => ADP [cytosol] + Glycerophosphoglycerol [cytosol] + H+ [cytosol] + Phosphate [cytosol]
   Genes: WP_019220715.1 and WP_019220716.1 and WP_019220717.1 and WP_034988848.1

32. Sn-glycerol-3-phosphoethanolamine transport via ABC system (periplasm)
   ATP [cytosol] + H2O [cytosol] + Sn-Glycero-3-phospho-1-inositol [periplasm] => ADP [cytosol] + Sn-Glycero-3-phospho-1-inositol [cytosol] + H+ [cytosol] + Phosphate [cytosol]
   Genes: WP_019220715.1 and WP_019220716.1 and WP_019220717.1 and WP_034988848.1

33. Sn-glycerol-3-phosphoserine transport via ABC system (periplasm)
   ATP [cytosol] + H2O [cytosol] + Glycerophosphoserine [periplasm] => ADP [cytosol] + Glycerophosphoserine [cytosol] + H+ [cytosol] + Phosphate [cytosol]
   Genes: WP_019220715.1 and WP_019220716.1 and WP_019220717.1 and WP_034988848.1

34. D-galacturonate transport via proton symport, reversible (periplasm)
   D-Galacturonate [periplasm] + H+ [periplasm] <=> D-Galacturonate [cytosol] + H+ [cytosol]

35. D-glucarate transport via proton symport, reversible (periplasm)
   D-Glucarate [periplasm] + H+ [periplasm] <=> D-Glucarate [cytosol] + H+ [cytosol]

36. D-glucuronate transport via proton symport, reversible (periplasm)
   D-Glucuronate [periplasm] + H+ [periplasm] <=> D-Glucuronate [cytosol] + H+ [cytosol]

37. Sn-Glycerol 2-phosphate transport via ABC system (periplasm)
   ATP [cytosol] + H2O [cytosol] + Glycerol 2-phosphate [periplasm] => ADP [cytosol] + Glycerol 2-phosphate [cytosol] + H+ [cytosol] + Phosphate [cytosol]
   Genes: WP_019220715.1 and WP_019220716.1 and WP_019220717.1 and WP_034988848.1

38. Sn-Glycerol 3-phosphate transport via ABC system (periplasm), EC 3.6.3.20
   ATP [cytosol] + H2O [cytosol] + Glycerol 3-phosphate [periplasm] => ADP [cytosol] + Glycerol 3-phosphate [cytosol] + H+ [cytosol] + Phosphate [cytosol]
   Genes: WP_019220715.1 and WP_019220716.1 and WP_019220717.1 and WP_034988848.1

39. Glycerol transport via channel (periplasm)
   Glycerol [cytosol] <=> Glycerol [periplasm]
   Genes: none (spontaneous)

40. Glycine transport in via proton symport (periplasm)
   Glycine [periplasm] + H+ [periplasm] => Glycine [cytosol] + H+ [cytosol]
   Genes: WP_019221521.1

41. H2O transport via diffusion (periplasm)
   H2O [periplasm] <=> H2O [cytosol]
   Genes: none (spontaneous)

42. Hydrogen transport diffusion (periplasm)
   H2 [periplasm] <=> H2 [cytosol]
   Genes: none (spontaneous)

43. L-histidine reversible transport via proton symport (periplasm)
   H+ [periplasm] + L-Histidine [periplasm] <=> H+ [cytosol] + L-Histidine [cytosol]
   Genes: WP_019221987.1

44. Hypoxanthine transport (periplasm)
   Hypoxanthine [periplasm] <=> Hypoxanthine [cytosol]

45. L-isoleucine reversible transport via proton symport (periplasm)
   H+ [periplasm] + L-Isoleucine [periplasm] <=> H+ [cytosol] + L-Isoleucine [cytosol]

46. KDO(2)-lipid IV A transport via ABC system (periplasm)
   ATP [cytosol] + H2O [cytosol] + KDO(2)-lipid IV(A) [cytosol] => ADP [cytosol] + H+ [cytosol] + Phosphate [cytosol] + KDO(2)-lipid IV(A) [periplasm]
   Genes: WP_019220900.1 or WP_019221147.1

47. L-leucine reversible transport via proton symport (periplasm)
   H+ [periplasm] + L-Leucine [periplasm] <=> H+ [cytosol] + L-Leucine [cytosol]

48. L-lysine transport out via proton antiport (cytoplasm to periplasm)
   L-Lysine [cytosol] + H+ [periplasm] => H+ [cytosol] + L-Lysine [periplasm]
   Genes: WP_019220932.1

49. Methanol reversible transport via diffusion (periplasm)
   Methanol [periplasm] <=> Methanol [cytosol]
   Genes: none (spontaneous)

50. Methanesulfonate transport via ABC system (periplasm)
   ATP [cytosol] + H2O [cytosol] + Methanesulfonate [periplasm] => ADP [cytosol] + H+ [cytosol] + Methanesulfonate [cytosol] + Phosphate [cytosol]

51. Phosphatidate transport via ABC system (n-C12:0, periplasm)
   ATP [cytosol] + H2O [cytosol] + 1,2-didodecanoyl-sn-glycerol 3-phosphate [cytosol] => ADP [cytosol] + H+ [cytosol] + Phosphate [cytosol] + 1,2-didodecanoyl-sn-glycerol 3-phosphate [periplasm]
   Genes: WP_019220900.1 or WP_019221147.1

52. Phosphatidate transport via ABC system (n-C14:0, periplasm)
   ATP [cytosol] + H2O [cytosol] + 1,2-ditetradecanoyl-sn-glycerol 3-phosphate [cytosol] => ADP [cytosol] + H+ [cytosol] + Phosphate [cytosol] + 1,2-ditetradecanoyl-sn-glycerol 3-phosphate [periplasm]
   Genes: WP_019220900.1 or WP_019221147.1

53. Phosphatidate transport via ABC system (n-C14:1, periplasm)
   ATP [cytosol] + H2O [cytosol] + 1,2-ditetradec-7-enoyl-sn-glycerol 3-phosphate [cytosol] => ADP [cytosol] + H+ [cytosol] + Phosphate [cytosol] + 1,2-ditetradec-7-enoyl-sn-glycerol 3-phosphate [periplasm]
   Genes: WP_019220900.1 or WP_019221147.1

54. Phosphatidate transport via ABC system (n-C16:0, periplasm)
   ATP [cytosol] + H2O [cytosol] + 1,2-dihexadecanoyl-sn-glycerol 3-phosphate [cytosol] => ADP [cytosol] + H+ [cytosol] + Phosphate [cytosol] + 1,2-dihexadecanoyl-sn-glycerol 3-phosphate [periplasm]
   Genes: WP_019220900.1 or WP_019221147.1

55. Phosphatidate transport via ABC system (n-C16:1, periplasm)
   ATP [cytosol] + H2O [cytosol] + 1,2-dihexadec-9-enoyl-sn-glycerol 3-phosphate [cytosol] => ADP [cytosol] + H+ [cytosol] + Phosphate [cytosol] + 1,2-dihexadec-9-enoyl-sn-glycerol 3-phosphate [periplasm]
   Genes: WP_019220900.1 or WP_019221147.1

56. Phosphatidate transport via ABC system (n-C18:0, periplasm)
   ATP [cytosol] + H2O [cytosol] + 1,2-dioctadecanoyl-sn-glycerol 3-phosphate [cytosol] => ADP [cytosol] + H+ [cytosol] + Phosphate [cytosol] + 1,2-dioctadecanoyl-sn-glycerol 3-phosphate [periplasm]
   Genes: WP_019220900.1 or WP_019221147.1

57. Phosphatidate transport via ABC system (n-C18:1, periplasm)
   ATP [cytosol] + H2O [cytosol] + 1,2-dioctadec-11-enoyl-sn-glycerol 3-phosphate [cytosol] => ADP [cytosol] + H+ [cytosol] + Phosphate [cytosol] + 1,2-dioctadec-11-enoyl-sn-glycerol 3-phosphate [periplasm]
   Genes: WP_019220900.1 or WP_019221147.1

58. Phosphatidylethanolamine transport via ABC system (n-C12:0, periplasm)
   ATP [cytosol] + H2O [cytosol] + Phosphatidylethanolamine (didodecanoyl, n-C12:0) [cytosol] => ADP [cytosol] + H+ [cytosol] + Phosphate [cytosol] + Phosphatidylethanolamine (didodecanoyl, n-C12:0) [periplasm]
   Genes: WP_019220900.1 or WP_019221147.1

59. Phosphatidylethanolamine transport via ABC system (n-C14:0, periplasm)
   ATP [cytosol] + H2O [cytosol] + Phosphatidylethanolamine (ditetradecanoyl, n-C14:0) [cytosol] => ADP [cytosol] + H+ [cytosol] + Phosphate [cytosol] + Phosphatidylethanolamine (ditetradecanoyl, n-C14:0) [periplasm]
   Genes: WP_019220900.1 or WP_019221147.1

60. Phosphatidylethanolamine transport via ABC system (n-C16:0, periplasm)
   ATP [cytosol] + H2O [cytosol] + Phosphatidylethanolamine (dihexadecanoyl, n-C16:0) [cytosol] => ADP [cytosol] + H+ [cytosol] + Phosphate [cytosol] + Phosphatidylethanolamine (dihexadecanoyl, n-C16:0) [periplasm]
   Genes: WP_019220900.1 or WP_019221147.1

61. Phosphatidylethanolamine transport via ABC system (n-C16:1, periplasm)
   ATP [cytosol] + H2O [cytosol] + Phosphatidylethanolamine (dihexadec-9enoyl, n-C16:1) [cytosol] => ADP [cytosol] + H+ [cytosol] + Phosphate [cytosol] + Phosphatidylethanolamine (dihexadec-9enoyl, n-C16:1) [periplasm]
   Genes: WP_019220900.1 or WP_019221147.1

62. Phosphatidylethanolamine transport via ABC system (n-C18:0, periplasm)
   ATP [cytosol] + H2O [cytosol] + Phosphatidylethanolamine (dioctadecanoyl, n-C18:0) [cytosol] => ADP [cytosol] + H+ [cytosol] + Phosphate [cytosol] + Phosphatidylethanolamine (dioctadecanoyl, n-C18:0) [periplasm]
   Genes: WP_019220900.1 or WP_019221147.1

63. Phosphatidylethanolamine transport via ABC system (n-C18:1, periplasm)
   ATP [cytosol] + H2O [cytosol] + Phosphatidylethanolamine (dioctadec-11-enoyl, n-C18:1) [cytosol] => ADP [cytosol] + H+ [cytosol] + Phosphate [cytosol] + Phosphatidylethanolamine (dioctadec-11-enoyl, n-C18:1) [periplasm]
   Genes: WP_019220900.1 or WP_019221147.1

64. Phosphatidylglycerol transport via ABC system (n-C12:0, periplasm)
   ATP [cytosol] + H2O [cytosol] + Phosphatidylglycerol (didodecanoyl, n-C12:0) [cytosol] => ADP [cytosol] + H+ [cytosol] + Phosphate [cytosol] + Phosphatidylglycerol (didodecanoyl, n-C12:0) [periplasm]
   Genes: WP_019220900.1 or WP_019221147.1

65. Phosphatidylglycerol transport via ABC system (n-C14:0, periplasm)
   ATP [cytosol] + H2O [cytosol] + Phosphatidylglycerol (ditetradecanoyl, n-C14:0) [cytosol] => ADP [cytosol] + H+ [cytosol] + Phosphate [cytosol] + Phosphatidylglycerol (ditetradecanoyl, n-C14:0) [periplasm]
   Genes: WP_019220900.1 or WP_019221147.1

66. Phosphatidylglycerol transport via ABC system (n-C14:1, periplasm)
   ATP [cytosol] + H2O [cytosol] + Phosphatidylglycerol (ditetradec-7-enoyl, n-C14:1) [cytosol] => ADP [cytosol] + H+ [cytosol] + Phosphate [cytosol] + Phosphatidylglycerol (ditetradec-7-enoyl, n-C14:1) [periplasm]
   Genes: WP_019220900.1 or WP_019221147.1

67. Phosphatidylglycerol transport via ABC system (n-C16:0, periplasm)
   ATP [cytosol] + H2O [cytosol] + Phosphatidylglycerol (dihexadecanoyl, n-C16:0) [cytosol] => ADP [cytosol] + H+ [cytosol] + Phosphate [cytosol] + Phosphatidylglycerol (dihexadecanoyl, n-C16:0) [periplasm]
   Genes: WP_019220900.1 or WP_019221147.1

68. Phosphatidylglycerol transport via ABC system (n-C16:1, periplasm)
   ATP [cytosol] + H2O [cytosol] + Phosphatidylglycerol (dihexadec-9-enoyl, n-C16:1) [cytosol] => ADP [cytosol] + H+ [cytosol] + Phosphate [cytosol] + Phosphatidylglycerol (dihexadec-9-enoyl, n-C16:1) [periplasm]
   Genes: WP_019220900.1 or WP_019221147.1

69. Phosphatidylglycerol transport via ABC system (n-C18:0, periplasm)
   ATP [cytosol] + H2O [cytosol] + Phosphatidylglycerol (dioctadecanoyl, n-C18:0) [cytosol] => ADP [cytosol] + H+ [cytosol] + Phosphate [cytosol] + Phosphatidylglycerol (dioctadecanoyl, n-C18:0) [periplasm]
   Genes: WP_019220900.1 or WP_019221147.1

70. Phosphatidylglycerol transport via ABC system (n-C18:1, periplasm)
   ATP [cytosol] + H2O [cytosol] + Phosphatidylglycerol (dioctadec-11-enoyl, n-C18:1) [cytosol] => ADP [cytosol] + H+ [cytosol] + Phosphate [cytosol] + Phosphatidylglycerol (dioctadec-11-enoyl, n-C18:1) [periplasm]
   Genes: WP_019220900.1 or WP_019221147.1

71. Phosphatidylglycerophosphate transport via ABC system (n-C12:0, periplasm)
   ATP [cytosol] + H2O [cytosol] + Phosphatidylglycerophosphate (didodecanoyl, n-C12:0) [cytosol] => ADP [cytosol] + H+ [cytosol] + Phosphate [cytosol] + Phosphatidylglycerophosphate (didodecanoyl, n-C12:0) [periplasm]
   Genes: WP_019220900.1 or WP_019221147.1

72. Phosphatidylglycerophosphate transport via ABC system (n-C14:0, periplasm)
   ATP [cytosol] + H2O [cytosol] + Phosphatidylglycerophosphate (ditetradecanoyl, n-C14:0) [cytosol] => ADP [cytosol] + H+ [cytosol] + Phosphate [cytosol] + Phosphatidylglycerophosphate (ditetradecanoyl, n-C14:0) [periplasm]
   Genes: WP_019220900.1 or WP_019221147.1

73. Phosphatidylglycerophosphate transport via ABC system (n-C14:1, periplasm)
   ATP [cytosol] + H2O [cytosol] + Phosphatidylglycerophosphate (ditetradec-7-enoyl, n-C14:1) [cytosol] => ADP [cytosol] + H+ [cytosol] + Phosphate [cytosol] + Phosphatidylglycerophosphate (ditetradec-7-enoyl, n-C14:1) [periplasm]
   Genes: WP_019220900.1 or WP_019221147.1

74. Phosphatidylglycerophosphate transport via ABC system (n-C16:0, periplasm)
   ATP [cytosol] + H2O [cytosol] + Phosphatidylglycerophosphate (dihexadecanoyl, n-C16:0) [cytosol] => ADP [cytosol] + H+ [cytosol] + Phosphate [cytosol] + Phosphatidylglycerophosphate (dihexadecanoyl, n-C16:0) [periplasm]
   Genes: WP_019220900.1 or WP_019221147.1

75. Phosphatidylglycerophosphate transport via ABC system (n-C16:1, periplasm)
   ATP [cytosol] + H2O [cytosol] + Phosphatidylglycerophosphate (dihexadec-9-enoyl, n-C16:1) [cytosol] => ADP [cytosol] + H+ [cytosol] + Phosphate [cytosol] + Phosphatidylglycerophosphate (dihexadec-9-enoyl, n-C16:1) [periplasm]
   Genes: WP_019220900.1 or WP_019221147.1

76. Phosphatidylglycerophosphate transport via ABC system (n-C18:0, periplasm)
   ATP [cytosol] + H2O [cytosol] + Phosphatidylglycerophosphate (dioctadecanoyl, n-C18:0) [cytosol] => ADP [cytosol] + H+ [cytosol] + Phosphate [cytosol] + Phosphatidylglycerophosphate (dioctadecanoyl, n-C18:0) [periplasm]
   Genes: WP_019220900.1 or WP_019221147.1

77. Phosphatidylglycerophosphate transport via ABC system (n-C18:1, periplasm)
   ATP [cytosol] + H2O [cytosol] + Phosphatidylglycerophosphate (dioctadec-11-enoyl, n-C18:1) [cytosol] => ADP [cytosol] + H+ [cytosol] + Phosphate [cytosol] + Phosphatidylglycerophosphate (dioctadec-11-enoyl, n-C18:1) [periplasm]
   Genes: WP_019220900.1 or WP_019221147.1

78. L-phenylalanine reversible transport via proton symport (periplasm)
   H+ [periplasm] + L-Phenylalanine [periplasm] <=> H+ [cytosol] + L-Phenylalanine [cytosol]
   Genes: WP_019221987.1

79. Na+/Propionate symporter (periplasm)
   Sodium [periplasm] + Propionate (n-C3:0) [periplasm] => Sodium [cytosol] + Propionate (n-C3:0) [cytosol]

80. L-Prolinylglycine (Pro-Gly) transport via ABC system (periplasm)
   ATP [cytosol] + H2O [cytosol] + L-Prolinylglycine [periplasm] => ADP [cytosol] + H+ [cytosol] + Phosphate [cytosol] + L-Prolinylglycine [cytosol]

81. L-proline reversible transport via proton symport (periplasm)
   H+ [periplasm] + L-Proline [periplasm] <=> H+ [cytosol] + L-Proline [cytosol]
   Genes: WP_019220354.1

82. Pyruvate transport via sodium symport
   Sodium [periplasm] + Pyruvate [periplasm] => Sodium [cytosol] + Pyruvate [cytosol]

83. Shikimate transport in via proton symport (periplasm)
   H+ [periplasm] + Shikimate [periplasm] => H+ [cytosol] + Shikimate [cytosol]
   Genes: WP_019220454.1

84. Toluene transport via diffusion
   Toluene [periplasm] <=> Toluene [cytosol]

85. L-tryptophan reversible transport via proton symport (periplasm)
   H+ [periplasm] + L-Tryptophan [periplasm] <=> H+ [cytosol] + L-Tryptophan [cytosol]
   Genes: WP_019221987.1

86. L-tyrosine reversible transport via proton symport (periplasm)
   H+ [periplasm] + L-Tyrosine [periplasm] <=> H+ [cytosol] + L-Tyrosine [cytosol]
   Genes: WP_019221987.1

87. L-valine reversible transport via proton symport (periplasm)
   H+ [periplasm] + L-Valine [periplasm] <=> H+ [cytosol] + L-Valine [cytosol]

88. Indole transport via proton symport, irreversible (periplasm)
   H+ [cytosol] + Indole [cytosol] => H+ [periplasm] + Indole [periplasm]
   Genes: WP_019221087.1 or (WP_019220777.1 and WP_019221087.1) or (WP_019220777.1 and WP_019221087.1 and WP_034989191.1)

89. Indole transport via proton symport, reversible (periplasm)
   H+ [periplasm] + Indole [periplasm] <=> H+ [cytosol] + Indole [cytosol]